RNA degradation - Amycolatopsis nalaikhensis
KEGG pathway anw03018
Organism: Amycolatopsis nalaikhensis (Prokaryotes > Bacteria > Actinomycetota > Amycolatopsis)
The steps and any description are KEGG's general ones. This genome's genes are matched to them by orthology.
Only part of this genome's gene assignments is listed here.
Class: Genetic Information Processing > Folding, sorting and degradation

Genes:
eno (QP939_11190): enolase 1/2/3 [K01689; EC 4.2.1.11]
eno (QP939_21600): enolase 1/2/3 [K01689; EC 4.2.1.11]
eno (QP939_30510): enolase 1/2/3 [K01689; EC 4.2.1.11]
rho (QP939_23635): transcription termination factor Rho [K03628]
dnaK (QP939_14675): molecular chaperone DnaK [K04043]
groL (QP939_08800): chaperonin GroEL [K04077; EC 5.6.1.7]
groL (QP939_36760): chaperonin GroEL [K04077; EC 5.6.1.7]
groL (QP939_46550): chaperonin GroEL [K04077; EC 5.6.1.7]
QP939_31085: ribonuclease J [K12574; EC 3.1.-.-]
ppk2 (QP939_34155): polyphosphate kinase [K22468; EC 2.7.4.34]
